Quinolate metabolism in Tropilaelaps mercedesae

Class: Secondary metabolite metabolism. Proteins placed by automatic annotation (unreviewed entries).

Member: aminocarboxymuconate-semialdehyde decarboxylase (EC 4.1.1.45). Genes: BIW11_02358 (A0A1V9WYU1)
  (2Z,4Z)-2-amino-3-carboxymuconate 6-semialdehyde + H(+) = 2-aminomuconate 6-semialdehyde + CO2 [RHEA:16557]
